Exchange and demand reactions in Niastella populi 208
Subsystem of EMBL GEMs Niastella populi 208, a genome-scale metabolic model of Niastella populi 208. It holds 154 reactions.

Boundary reactions, extracellular space, both ways: (S)-Propane-1,2-diol; D-Glucose; H2O; H+; 2-Phosphoglycolate; L-Leucine; 3 Hydroxyphenylacetic acid; 3-Methylbutanoic acid; Chloride; 5-Dehydro-D-gluconate; Dextrin; L-Arabinose; Alpha-L-Arabinan (3 subunits); Acetaldehyde; Acetate; Choline; N-Acetylneuraminate; Phosphate; Ammonium; Adenine; 2-Oxoglutarate; L-Malate; D-Alanyl-D-alanine; D-Alanine; L-Arginine; Cys-Gly; D Arabinose; Fe3+; L-Lysine; Ornithine; L-Aspartate; Arsenite; Arsenate; Potassium; L-Proline; Cellobiose; Methanol; Butanol; Butyrate (n-C4:0); Benzoate; Calcium; Cellulose (n=4 repeating units); Choline sulfate; Citrate; Magnesium; Mn2+; Co2+; Zinc; Succinate; Formate; Oxalate; CO2; Cu2+; O2; L-Glutamate; Cytidine; Diacetyl; Deoxycytidine; Dimethyl sulfide; Dimethyl sulfoxide; Celluose (n=500 repeating units, beta-1,4 glc); Phosphoethanolamine KDO(2)-lipid (A); D-Galacturonate; Ethanolamine; Ethanol; H2; Fe2+; Enterochelin; Fe-enterobactin; L-Fucose; Fumarate; D-Glucose 1-phosphate; Sn-Glycero-3-phosphoethanolamine; Alpha-D-Galactose 1-phosphate; D-Galactose; D-Galactarate; Galactitol; Reduced glutathione; D-Gluconate; D Gluconate; D-Glucuronate; Beta-1,3/1,4-glucan (Barley, n=1500, Glc beta1->3,4 Glc); Beta-1,3/1,4-glucan (Barley, n=6, Glc beta1->3,4 Glc); Beta-1,3/1,4-glucan (Barley, n=4, Glc beta1->3,4 Glc); D-Glyceraldehyde; Glycolate; Glycerol; 4-Amino-4-deoxy-L-arabinose modified core oligosaccharide lipid A (G. metallireducens, variant 1); 4-Amino-4-deoxy-L-arabinose modified core oligosaccharide lipid A (G. metallireducens, variant 2); GMP; Oxidized glutathione; Hydrogen peroxide; Guanine; Hydrogen sulfide; Protoheme; 4-Hydroxyphenylacetate; Hypoxanthine; Isobutyrate; L-Idonate; L-Isoleucine; Myo-Inositol; KDO(2)-lipid IV(A); Alpha L Arabinan; Lactose; L-Lactate; Laminaribiose; Laminarin (n=30 repeat units, beta -1,3 glc); L-Lyxose; Maltoheptaose; Maltohexaose; Mannotetraose; NMN; Nitrite; N Ribosylnicotinamide C11H15N2O5; Nitrate; Uridine; Oxaloacetate; Undecaprenyl diphosphate galactose-rhamnose-mannose-abequose-acetyl; Orotate; Phenylacetic acid; Phthiocerol dimycocerosate A (Mtb); (R)-Pantothenate; Propionate (n-C3:0); Putrescine; Pyruvate; Sulfate; L-Valine; Raffinose; Ribitol; Spermidine; Urea; L-Rhamnose; Salmochelin-S4-Fe-III; Salmochelin-S4; D-Sorbitol; Shikimate; Sulfite; Sulfur; D-tartrate; Thymidine; Toluene; Trehalose; Thiosulfate; Xanthosine; Xylan (12 backbone units, 3 glcur side chain); Xylan (4 backbone units, 1 glcur side chain); Xylan (8 backbone units, 2 glcur side chain); Xylotriose; D-Xylose; Xylobiose.
Boundary reactions, cytosol, leaves the system: P-Cresol; 5'-deoxyribose; Lipoate (protein bound); Siroheme.